EMBL GEMs Kutzneria albida DSM 43870: Inorganic Ion Transport and Metabolism
Organism: Kutzneria albida DSM 43870
33 reactions and 26 genes.
The model file names no subsystems; reactions are grouped by the subsystem or pathway that their identifiers have in BiGG, VMH, KEGG or MetaCyc, so a group may be only a fragment of its pathway.

1. Arsenate reductase (ASR), EC 1.20.4.1
   Arsenate + 2 Reduced glutathione → Arsenite + Oxidized glutathione + H2O  (cytosol)
   Genes: WP_025360488.1

2. Glycosyl transferase (ENTERGLCT1)
   Enterochelin + UDPglucose → H+ + UDP + Enterobactin monoglycosylated  (cytosol)
   Genes: WP_025360992.1 or WP_081789411.1

3. Glycosyl transferase (ENTERGLCT2)
   UDPglucose + Enterobactin monoglycosylated → H+ + UDP + Salmochelin-S4  (cytosol)
   Genes: WP_025360992.1 or WP_081789411.1

4. FMNH2-dependent monooxygenase (FDMO), EC 1.14.14.5
   Reduced FMN + Isethionic acid + O2 → FMN + Glycolaldehyde + H+ + H2O + Sulfite  (cytosol)
   Genes: WP_025361730.1

5. FMNH2-dependent monooxygenase (methanesulfonate) (FDMO2), EC 1.14.14.5
   Reduced FMN + Methanesulfonate + O2 → Formaldehyde + FMN + H+ + H2O + Sulfite  (cytosol)
   Genes: WP_025361730.1

6. FMNH2-dependent monooxygenase (ethanesulfonate) (FDMO3)
   Ethanesulfonate + Reduced FMN + O2 → Acetaldehyde + FMN + H+ + H2O + Sulfite  (cytosol)
   Genes: WP_025361730.1

7. FMNH2-dependent monooxygenase (butanesulfonate) (FDMO4), EC 1.14.14.5
   Butanesulfonate + Reduced FMN + O2 → Butanal + FMN + H+ + H2O + Sulfite  (cytosol)
   Genes: WP_025361730.1

8. FMNH2-dependent monooxygenase (sulfoacetate) (FDMO6)
   Reduced FMN + O2 + Sulfoacetate → FMN + Glyoxylate + H+ + H2O + Sulfite  (cytosol)
   Genes: WP_025361730.1

9. Enterochelin transport (secretion periplasm) (FEENTERtex)
   Enterochelin [periplasm] + H+ [periplasm] → H+ [cytosol] + Enterochelin [extracellular space]
   Genes: WP_025361652.1

10. Magnesium (Mg+2) transport in/out via proton antiport (periplasm) (MG2t3_2pp)
   2 H+ [cytosol] + Magnesium [periplasm] ⇌ Magnesium [cytosol] + 2 H+ [periplasm]

11. Magnesium (Mg+2) ABC transporter (ubtake, periplasm) (MG2uabcpp), EC 3.6.3.2
   ATP [cytosol] + H2O [cytosol] + Magnesium [periplasm] → ADP [cytosol] + H+ [cytosol] + Magnesium [cytosol] + Phosphate [cytosol]
   Genes: WP_025354587.1 or WP_025357123.1 or WP_025360199.1 or WP_025360200.1

12. Manganese (Mn+2) transport out via proton antiport (periplasm) (MN2t3pp)
   Mn2+ [cytosol] + H+ [periplasm] → H+ [cytosol] + Mn2+ [periplasm]
   Genes: WP_025360230.1 or WP_025360826.1

13. Sodium proton antiporter (H:NA is 2) (periplasm) (NAt3_2pp)
   Sodium [cytosol] + 2 H+ [periplasm] → 2 H+ [cytosol] + Sodium [periplasm]
   Genes: WP_025353970.1

14. Sodium transport out via proton antiport (cytoplasm to periplasm) (NAt3pp)
   Sodium [cytosol] + H+ [periplasm] → H+ [cytosol] + Sodium [periplasm]
   Genes: WP_025360893.1 or WP_081789414.1 or WP_081789991.1

15. Ammonia reversible transport (periplasm) (NH4tpp)
   Ammonium [periplasm] ⇌ Ammonium [cytosol]
   Genes: none (spontaneous)

16. Nitrate transport in via nitrite antiport (periplasm) (NO3t7pp)
   Nitrite [cytosol] + Nitrate [periplasm] → Nitrate [cytosol] + Nitrite [periplasm]
   Genes: WP_025355337.1

17. O2 transport via diffusion (periplasm) (O2tpp)
   O2 [periplasm] ⇌ O2 [cytosol]
   Genes: none (spontaneous)

18. Phosphate transport via ABC system (uptake, periplasm) (PIuabcpp), EC 3.6.3.27
   ATP [cytosol] + H2O [cytosol] + Phosphate [periplasm] → ADP [cytosol] + H+ [cytosol] + 2 Phosphate [cytosol]

19. Salmochelin S4 transport secretion periplasm (SALCHS4tex)
   H+ [periplasm] + Salmochelin-S4 [periplasm] → H+ [cytosol] + Salmochelin-S4 [extracellular space]

20. Cadmium (Cd+2) transport out via proton antiport (periplasm) (CD2t3pp)
   Cadmium [cytosol] + H+ [periplasm] → H+ [cytosol] + Cadmium [periplasm]
   Genes: WP_025360230.1 or WP_025360826.1

21. Cadmium (+2) transport in via permease (no H+) (CD2tpp)
   Cadmium [periplasm] → Cadmium [cytosol]

22. Cobalt (Co+2) transport out via proton antiport (periplasm) (COBALT2t3pp)
   Co2+ [cytosol] + H+ [periplasm] → H+ [cytosol] + Co2+ [periplasm]
   Genes: WP_025360230.1 or WP_025360826.1

23. Cobalt transport in via permease (no H+) (COBALT2tpp)
   Co2+ [periplasm] → Co2+ [cytosol]

24. Iron (II) transport via ABC system (periplasm) (FE2abcpp)
   ATP [cytosol] + H2O [cytosol] + Fe2+ [periplasm] → ADP [cytosol] + Fe2+ [cytosol] + H+ [cytosol] + Phosphate [cytosol]
   Genes: WP_025355190.1 or WP_025355492.1

25. Iron (Fe+2) transport out via proton antiport (periplasm) (FE2t3pp)
   Fe2+ [cytosol] + H+ [periplasm] → H+ [cytosol] + Fe2+ [periplasm]

26. Iron (II) transport in via proton symport (periplasm) (FE2t2pp)
   Fe2+ [periplasm] + H+ [periplasm] → Fe2+ [cytosol] + H+ [cytosol]
   Genes: WP_025354222.1

27. Ferroxidase (FEROpp), EC 1.16.3.1
   4 Fe2+ + 4 H+ + O2 → 4 Fe3+ + 2 H2O  (periplasm)
   Genes: WP_025359595.1 or WP_030110594.1 or WP_052360551.1

28. Potassium transport in via proton symport (periplasm) (Kt2pp)
   H+ [periplasm] + Potassium [periplasm] → H+ [cytosol] + Potassium [cytosol]
   Genes: WP_025354643.1 or WP_025360056.1

29. Potassium transport out via proton antiport (periplasm) (Kt3pp)
   Potassium [cytosol] + H+ [periplasm] → H+ [cytosol] + Potassium [periplasm]
   Genes: WP_025356380.1 or WP_025360893.1 or WP_025361586.1 or WP_081789414.1

30. Nickle (Ni+2) transport out via proton antiport (periplasm) (NI2t3pp)
   Nickel [cytosol] + H+ [periplasm] → H+ [cytosol] + Nickel [periplasm]
   Genes: WP_025360230.1 or WP_025360826.1

31. Nickel transport via ABC system (uptake, periplasm) (NI2uabcpp), EC 3.6.3.24
   ATP [cytosol] + H2O [cytosol] + Nickel [periplasm] → ADP [cytosol] + H+ [cytosol] + Nickel [cytosol] + Phosphate [cytosol]
   Genes: WP_025360199.1

32. Zinc (Zn+2) transport out via proton antiport (periplasm) (ZN2t3pp)
   Zinc [cytosol] + H+ [periplasm] → H+ [cytosol] + Zinc [periplasm]
   Genes: WP_025360230.1 or WP_025360826.1

33. Zinc transport in via permease (no H+) (ZN2tpp)
   Zinc [periplasm] → Zinc [cytosol]